# External stimuli response > gravity > sensing and signalling > ubiquitin protein ligase (WAV3)

Organism: Brachypodium distachyon
Source: MapMan bin assignment (PLAZA 5.0)

Genes assigned to this bin (1):
- LOC100836418 (uncharacterized LOC100836418)

Identifier: 26.3.1.6
Parent bin: External stimuli response > gravity > sensing and signalling
